LIMCH1: predicted functional interactions
Reactome functional interaction network. Organism: Homo sapiens.

LIMCH1 has a predicted functional interaction (classifier score) with MYH9 (0.88).